# RNA processing > RNA surveillance > exosome complex > associated co-factor activities > SUPERKILLER (SKI) regulation complex > component SKI8/VIP3

Organism: Tripterygium wilfordii
Source: MapMan bin assignment (PLAZA 5.0)

Genes assigned to this bin (1):
- TWI63G0393

Identifier: 16.4.1.2.6.3
Parent bin: RNA processing > RNA surveillance > exosome complex > associated co-factor activities > SUPERKILLER (SKI) regulation complex
